Trehalose biosynthesis in Pseudacidovorax intermedius

Class: Glycan biosynthesis. Proteins placed by automatic annotation (unreviewed entries).

Member: alpha,alpha-trehalose-phosphate synthase (UDP-forming) (EC 2.4.1.15). Genes: NS331_11315 (A0A147GWF9), DFR41_10129 (A0A370FKQ8)
  D-glucose 6-phosphate + UDP-alpha-D-glucose = alpha,alpha-trehalose 6-phosphate + UDP + H(+) [RHEA:18889]
Member: trehalose-phosphatase (EC 3.1.3.12). Genes: NS331_11310 (A0A147GVX1), DFR41_10128 (A0A370FKU6)
  alpha,alpha-trehalose 6-phosphate + H2O = alpha,alpha-trehalose + phosphate [RHEA:23420]
Other members. Genes: DFR41_11460 (A0A370F533)
